One subsystem of EMBL GEMs Nocardiopsis chromatogenes YIM 90109, a genome-scale metabolic model of Nocardiopsis chromatogenes YIM 90109: 40 reactions and 34 genes.
The model file names no subsystems; reactions are grouped by the subsystem or pathway that their identifiers have in BiGG, VMH, KEGG or MetaCyc, so a group may be only a fragment of its pathway.

1. 4 aminobutyrate reversible transport in via proton symport
   4-Aminobutanoate [extracellular space] + H+ [extracellular space] <-> 4-Aminobutanoate [cytosol] + H+ [cytosol]
   Genes: WP_040726320.1

2. Acetoacetate transport via proton symport
   Acetoacetate [extracellular space] + H+ [extracellular space] <-> Acetoacetate [cytosol] + H+ [cytosol]
   Genes: WP_017622662.1

3. Acetaldehyde reversible transport
   Acetaldehyde [extracellular space] <-> Acetaldehyde [cytosol]
   Genes: none (spontaneous)

4. 2 oxoglutarate reversible transport via symport
   2-Oxoglutarate [extracellular space] + H+ [extracellular space] <-> 2-Oxoglutarate [cytosol] + H+ [cytosol]
   Genes: WP_017622083.1

5. L alanine reversible transport via proton symport
   L-Alanine [extracellular space] + H+ [extracellular space] <-> L-Alanine [cytosol] + H+ [cytosol]
   Genes: WP_017623946.1 or WP_017627671.1 or WP_051061578.1

6. Alanine-Sodium symporter
   L-Alanine [extracellular space] + Sodium [extracellular space] -> L-Alanine [cytosol] + Sodium [cytosol]
   Genes: WP_051061578.1

7. L arganine reversible transport via proton symport
   L-Arginine [extracellular space] + H+ [extracellular space] -> L-Arginine [cytosol] + H+ [cytosol]
   Genes: WP_017627567.1

8. ARGtiDF
   L-Arginine [extracellular space] <-> L-Arginine [cytosol]
   Genes: WP_017627816.1

9. Butyrate transport via proton symport, reversible
   Butyrate (n-C4:0) [extracellular space] + H+ [extracellular space] <-> Butyrate (n-C4:0) [cytosol] + H+ [cytosol]
   Genes: WP_017622662.1

10. Benzoate transport (diffusion)
   Benzoate [extracellular space] <-> Benzoate [cytosol]
   Genes: none (spontaneous)

11. Choline transport via proton symport
   Choline [extracellular space] + H+ [extracellular space] <-> Choline [cytosol] + H+ [cytosol]
   Genes: WP_086002641.1

12. CO2 transporter via diffusion
   CO2 [extracellular space] <-> CO2 [cytosol]
   Genes: none (spontaneous)

13. Deoxyadenosine transport in via proton symport
   Deoxyadenosine [extracellular space] + H+ [extracellular space] -> Deoxyadenosine [cytosol] + H+ [cytosol]
   Genes: WP_017624472.1 or WP_017624849.1

14. Deoxycytidine transport in via proton symport
   Deoxycytidine [extracellular space] + H+ [extracellular space] -> Deoxycytidine [cytosol] + H+ [cytosol]
   Genes: WP_017624849.1

15. Deoxyuridine transport in via proton symport
   Deoxyuridine [extracellular space] + H+ [extracellular space] -> Deoxyuridine [cytosol] + H+ [cytosol]
   Genes: WP_017624849.1

16. D-glucose transport in via proton symport
   D-Glucose [extracellular space] + H+ [extracellular space] -> D-Glucose [cytosol] + H+ [cytosol]
   Genes: WP_017623782.1

17. Glyceraldehyde facilitated diffusion
   D-Glyceraldehyde [extracellular space] <-> D-Glyceraldehyde [cytosol]
   Genes: WP_017622653.1

18. Glycerol transport via channel
   Glycerol [cytosol] <-> Glycerol [extracellular space]
   Genes: WP_017622653.1

19. Glycine reversible transport via proton symport
   Glycine [extracellular space] + H+ [extracellular space] <-> Glycine [cytosol] + H+ [cytosol]
   Genes: WP_051061578.1

20. Guanosine transport in via proton symport
   Guanosine [extracellular space] + H+ [extracellular space] -> Guanosine [cytosol] + H+ [cytosol]
   Genes: WP_017624472.1

21. Guanine reversible transport via proton symport
   Guanine [extracellular space] + H+ [extracellular space] -> Guanine [cytosol] + H+ [cytosol]
   Genes: WP_017626727.1 or WP_026123230.1

22. H2O transport via diffusion
   H2O [extracellular space] <-> H2O [cytosol]
   Genes: none (spontaneous)

23. H2St
   Hydrogen sulfide [extracellular space] <-> Hydrogen sulfide [cytosol]
   Genes: none (spontaneous)

24. Hypoxanthine reversible transport via proton symport
   H+ [extracellular space] + Hypoxanthine [extracellular space] -> H+ [cytosol] + Hypoxanthine [cytosol]
   Genes: WP_017626727.1 or WP_026123230.1

25. Potassium reversible transport  via proton symport
   H+ [extracellular space] + Potassium [extracellular space] -> H+ [cytosol] + Potassium [cytosol]
   Genes: WP_017622458.1 or WP_017625327.1 or WP_017626393.1 or (WP_017622458.1 and WP_051061802.1)

26. LYStiDF
   L-Lysine [extracellular space] <-> L-Lysine [cytosol]
   Genes: WP_017627816.1

27. Sodium proton antiporter  HNA is 11
   Sodium [cytosol] + H+ [extracellular space] -> H+ [cytosol] + Sodium [extracellular space]
   Genes: WP_017624136.1 or WP_017624137.1 or WP_017624138.1 or WP_017624139.1 or WP_017624466.1 or WP_017625962.1

28. Ammonia reversible transport
   Ammonium [extracellular space] <-> Ammonium [cytosol]
   Genes: WP_040726868.1 (can also be spontaneous)

29. O2 transport  diffusion
   O2 [extracellular space] <-> O2 [cytosol]
   Genes: none (spontaneous)

30. Phosphate reversible transport via symport
   H+ [extracellular space] + Phosphate [extracellular space] <-> H+ [cytosol] + Phosphate [cytosol]
   Genes: WP_017626102.1

31. Pantothenate reversible transport via proton symport
   H+ [extracellular space] + (R)-Pantothenate [extracellular space] <-> H+ [cytosol] + (R)-Pantothenate [cytosol]
   Genes: WP_017626367.1

32. L proline reversible transport via proton symport
   H+ [extracellular space] + L-Proline [extracellular space] <-> H+ [cytosol] + L-Proline [cytosol]
   Genes: WP_017623048.1 or WP_017623932.1 or WP_017624476.1 or WP_017626472.1

33. Na+/Proline-L symporter
   Sodium [extracellular space] + L-Proline [extracellular space] -> Sodium [cytosol] + L-Proline [cytosol]
   Genes: WP_017622469.1 or WP_017623048.1

34. Spermidine transport out via proton antiport
   Spermidine [cytosol] + H+ [extracellular space] -> H+ [cytosol] + Spermidine [extracellular space]

35. Succinate transport out via proton antiport
   Succinate [cytosol] + H+ [extracellular space] -> H+ [cytosol] + Succinate [extracellular space]

36. Urea transport via facilitate diffusion
   Urea [extracellular space] <-> Urea [cytosol]
   Genes: WP_017622653.1

37. Uridine transport in via proton symport
   H+ [extracellular space] + Uridine [extracellular space] -> H+ [cytosol] + Uridine [cytosol]
   Genes: WP_017624849.1

38. Xanthosine transport in via proton symport
   H+ [extracellular space] + Xanthosine [extracellular space] <-> H+ [cytosol] + Xanthosine [cytosol]
   Genes: WP_017624472.1

39. Ornithine transport via diffusion
   Ornithine [extracellular space] <-> Ornithine [cytosol]
   Genes: WP_017627816.1

40. Putrescine/ornithine antiporter
   Ornithine [cytosol] + Putrescine [extracellular space] <-> Putrescine [cytosol] + Ornithine [extracellular space]
   Genes: WP_017622777.1

Subsystem: Transport, extracellular